Organism: Mikania micrantha. Proteins placed by automatic annotation (unreviewed entries).

Sub-pathway: L-tryptophan from chorismate
Step 4 of 5: indole-3-glycerol-phosphate synthase (EC 4.1.1.48). Genes: E3N88_34514 (A0A5N6LYD0), E3N88_34530 (A0A5N6LYE2), E3N88_05291 (A0A5N6PMH3)
  1-(2-carboxyphenylamino)-1-deoxy-D-ribulose 5-phosphate + H(+) = (1S,2R)-1-C-(indol-3-yl)glycerol 3-phosphate + CO2 + H2O [RHEA:23476]
Step 5 of 5: tryptophan synthase (EC 4.2.1.20). Genes: E3N88_44124 (A0A5N6LCY2), E3N88_37238 (A0A5N6M6Q7), E3N88_33815 (A0A5N6MCH4), E3N88_27472 (A0A5N6MXD9), E3N88_02584 (A0A5N6Q6F5)
  (1S,2R)-1-C-(indol-3-yl)glycerol 3-phosphate + L-serine = D-glyceraldehyde 3-phosphate + L-tryptophan + H2O [RHEA:10532]

Not placed at a step:
Other members. Genes: E3N88_45817 (A0A5N6L7Z4), E3N88_11141 (A0A5N6PCJ5)

Pathway: L-tryptophan biosynthesis (amino-acid biosynthesis) in Mikania micrantha.
